Exchange with the medium in the metabolic network bigg_iJO1366 of Escherichia coli (strain K12) (part 1 of 2)

- H+ exchange (EX_h_e): H(+) [extracellular region] <=> H(+) [model boundary]
- Galactitol exchange (EX_galt_e): galactitol [extracellular region] => galactitol [model boundary]
- D-Gluconate exchange (EX_glcn_e): D-gluconate [extracellular region] => D-gluconate [model boundary]
- L-Glutamine exchange (EX_gln__L_e): L-glutamine [extracellular region] => L-glutamine [model boundary]
- Glycerol 3-phosphate exchange (EX_glyc3p_e): sn-glycerol 3-phosphate [extracellular region] => sn-glycerol 3-phosphate [model boundary]
- D-Glyceraldehyde exchange (EX_glyald_e): D-glyceraldehyde [extracellular region] => D-glyceraldehyde [model boundary]
- Glycine betaine exchange (EX_glyb_e): glycine betaine [extracellular region] => glycine betaine [model boundary]
- Glycerol 2-phosphate exchange (EX_glyc2p_e): glycerol 2-phosphate [extracellular region] => glycerol 2-phosphate [model boundary]
- Glycerol exchange (EX_glyc_e): glycerol [extracellular region] => glycerol [model boundary]
- Glycine exchange (EX_gly_e): glycine [extracellular region] => glycine [model boundary]
- Oxidized glutathione exchange (EX_gthox_e): glutathione disulfide [extracellular region] => glutathione disulfide [model boundary]
- Reduced glutathione exchange (EX_gthrd_e): glutathione [extracellular region] => glutathione [model boundary]
- Hydrogen sulfide exchange (EX_h2s_e): hydrogen sulfide [extracellular region] => hydrogen sulfide [model boundary]
- H2 exchange (EX_h2_e): H2 [extracellular region] => H2 [model boundary]
- 3-hydroxycinnamic acid exchange (EX_3hcinnm_e): (2E)-3-(3-hydroxyphenyl)prop-2-enoate [extracellular region] => (2E)-3-(3-hydroxyphenyl)prop-2-enoate [model boundary]
- Hg2+ exchange (EX_hg2_e): Hg(2+) [extracellular region] => Hg(2+) [model boundary]
- L-Histidine exchange (EX_his__L_e): L-histidine [extracellular region] => L-histidine [model boundary]
- L-Homoserine exchange (EX_hom__L_e): L-homoserine [extracellular region] => L-homoserine [model boundary]
- 3-(3-hydroxy-phenyl)propionate exchange (EX_3hpppn_e): 3-(3-hydroxyphenyl)propanoate [extracellular region] => 3-(3-hydroxyphenyl)propanoate [model boundary]
- Hexanoate (n-C6:0) exchange (EX_hxa_e): hexanoate [extracellular region] => hexanoate [model boundary]
- L-Isoleucine exchange (EX_ile__L_e): L-isoleucine [extracellular region] => L-isoleucine [model boundary]
- Isethionic acid exchange (EX_isetac_e): 2-hydroxyethane-1-sulfonate [extracellular region] => 2-hydroxyethane-1-sulfonate [model boundary]
- K+ exchange (EX_k_e): K(+) [extracellular region] <=> K(+) [model boundary]
- L-Lactate exchange (EX_lac__L_e): (S)-lactate [extracellular region] => (S)-lactate [model boundary]
- L-alanine-D-glutamate exchange (EX_LalaDglu_e): L-alanyl-D-glutamate [extracellular region] => L-alanyl-D-glutamate [model boundary]
- L-alanine-L-glutamate exchange (EX_LalaLglu_e): L-alanyl-L-glutamate [extracellular region] => L-alanyl-L-glutamate [model boundary]
- KDO(2)-lipid (A) exchange (EX_lipa_e): alpha-Kdo-(2->4)-alpha-Kdo-(2->6)-lipid A (E. coli) [extracellular region] => alpha-Kdo-(2->4)-alpha-Kdo-(2->6)-lipid A (E. coli) [model boundary]
- D-Malate exchange (EX_mal__D_e): (R)-malate [extracellular region] => (R)-malate [model boundary]
- Methanol exchange (EX_meoh_e): methanol [extracellular region] => methanol [model boundary]
- D-Methionine exchange (EX_met__D_e): D-methionine [extracellular region] => D-methionine [model boundary]
- L-Methionine exchange (EX_met__L_e): L-methionine [extracellular region] => L-methionine [model boundary]
- Mg exchange (EX_mg2_e): Mg(2+) [extracellular region] <=> Mg(2+) [model boundary]
- Minocycline exchange (EX_mincyc_e): minocycline [extracellular region] => minocycline [model boundary]
- Mn2+ exchange (EX_mn2_e): Mn(2+) [extracellular region] <=> Mn(2+) [model boundary]
- Molybdate exchange (EX_mobd_e): molybdate [extracellular region] <=> molybdate [model boundary]
- Methanesulfonate exchange (EX_mso3_e): methanesulfonate [extracellular region] => methanesulfonate [model boundary]
- Sodium exchange (EX_na1_e): Na(+) [extracellular region] <=> Na(+) [model boundary]. EC 7.2.4.5
- Nicotinate exchange (EX_nac_e): nicotinate [extracellular region] => nicotinate [model boundary]
- Nitrite exchange (EX_no2_e): nitrite [extracellular region] => nitrite [model boundary]
- Ammonia exchange (EX_nh4_e): NH4(+) [extracellular region] <=> NH4(+) [model boundary]
- Ni2+ exchange (EX_ni2_e): Ni(2+) [extracellular region] <=> Ni(2+) [model boundary]
- NMN exchange (EX_nmn_e): beta-nicotinamide D-ribonucleotide [extracellular region] => beta-nicotinamide D-ribonucleotide [model boundary]
- Nitrate exchange (EX_no3_e): nitrate [extracellular region] => nitrate [model boundary]
- Novobiocin exchange (EX_novbcn_e): novobiocin [extracellular region] => novobiocin [model boundary]
- (O16 antigen)x4 core oligosaccharide lipid A exchange (EX_o16a4colipa_e): (O16 antigen)x4 core oligosaccharide lipid A [extracellular region] => (O16 antigen)x4 core oligosaccharide lipid A [model boundary]
- O2 exchange (EX_o2_e): O2 [extracellular region] <=> O2 [model boundary]
- Ornithine exchange (EX_orn_e): L-ornithine [extracellular region] => L-ornithine [model boundary]
- Orotate exchange (EX_orot_e): orotate [extracellular region] => orotate [model boundary]
- Phenylacetaldehyde exchange (EX_pacald_e): 2-phenylacetaldehyde [extracellular region] => 2-phenylacetaldehyde [model boundary]
- Phenethylamine exchange (EX_peamn_e): 2-phenylethylamine [extracellular region] => 2-phenylethylamine [model boundary]
- Protoheme exchange (EX_pheme_e): heme b [extracellular region] => heme b [model boundary]
- L-Phenylalanine exchange (EX_phe__L_e): L-phenylalanine [extracellular region] => L-phenylalanine [model boundary]
- (R)-Pantothenate exchange (EX_pnto__R_e): (R)-pantothenate [extracellular region] => (R)-pantothenate [model boundary]
- Propanal exchange (EX_ppal_e): propanal [extracellular region] => propanal [model boundary]
- Propionate exchange (EX_ppa_e): propanoate [extracellular region] => propanoate [model boundary]
- Phenylpropanoate exchange (EX_pppn_e): 3-phenylpropanoate [extracellular region] => 3-phenylpropanoate [model boundary]
- Phosphonate exchange (EX_ppt_e): phosphonate [extracellular region] => phosphonate [model boundary]
- Psicoselysine exchange (EX_psclys_e): N(6)-(D-psicosyl)-L-lysine [extracellular region] => N(6)-(D-psicosyl)-L-lysine [model boundary]
- Putrescine exchange (EX_ptrc_e): putrescine [extracellular region] => putrescine [model boundary]
- Pyridoxamine exchange (EX_pydam_e): pyridoxamine [extracellular region] => pyridoxamine [model boundary]
- Pyridoxine exchange (EX_pydxn_e): pyridoxine [extracellular region] => pyridoxine [model boundary]
- Pyridoxal exchange (EX_pydx_e): pyridoxal [extracellular region] => pyridoxal [model boundary]
- Pyruvate exchange (EX_pyr_e): pyruvate [extracellular region] => pyruvate [model boundary]
- Rifampin exchange (EX_rfamp_e): rifampicin [extracellular region] => rifampicin [model boundary]
- D-Ribose exchange (EX_rib__D_e): D-ribose [extracellular region] => D-ribose [model boundary]
- D-Sorbitol exchange (EX_sbt__D_e): D-sorbitol [extracellular region] => D-sorbitol [model boundary]
- Selenite exchange (EX_slnt_e): selenite [extracellular region] <=> selenite [model boundary]
- Selenate exchange (EX_sel_e): selenate [extracellular region] <=> selenate [model boundary]
- L-Serine exchange (EX_ser__L_e): L-serine [extracellular region] => L-serine [model boundary]
- Shikimate exchange (EX_skm_e): shikimate [extracellular region] => shikimate [model boundary]
- Sulfur dioxide exchange (EX_so2_e): sulfur dioxide [extracellular region] => sulfur dioxide [model boundary]
- Sulfite exchange (EX_so3_e): sulfite [extracellular region] => sulfite [model boundary]
- Sulfate exchange (EX_so4_e): sulfate [extracellular region] <=> sulfate [model boundary]
- Spermidine exchange (EX_spmd_e): spermidine [extracellular region] => spermidine [model boundary]
- Succinate exchange (EX_succ_e): succinate [extracellular region] => succinate [model boundary]
- Sulfoacetate exchange (EX_sulfac_e): sulfoacetate [extracellular region] => sulfoacetate [model boundary]
- L-tartrate exchange (EX_tartr__L_e): (2R,3R)-tartrate [extracellular region] => (2R,3R)-tartrate [model boundary]
- Taurine exchange (EX_taur_e): taurine [extracellular region] => taurine [model boundary]
- Thiocyanate exchange (EX_tcynt_e): thiocyanate [extracellular region] => thiocyanate [model boundary]
- Thymidine exchange (EX_thymd_e): thymidine [extracellular region] => thymidine [model boundary]
- L-Threonine O-3-phosphate exchange (EX_thrp_e): O-phospho-L-threonine [extracellular region] => O-phospho-L-threonine [model boundary]
- L-Threonine exchange (EX_thr__L_e): L-threonine [extracellular region] => L-threonine [model boundary]
- Trimethylamine exchange (EX_tma_e): trimethylamine [extracellular region] => trimethylamine [model boundary]
- Thiosulfate exchange (EX_tsul_e): thiosulfate [extracellular region] => thiosulfate [model boundary]
- Tetracycline exchange (EX_ttrcyc_e): tetracycline [extracellular region] => tetracycline [model boundary]
- Tungstate exchange (EX_tungs_e): tungstate [extracellular region] <=> tungstate [model boundary]
- Tyramine exchange (EX_tym_e): tyramine [extracellular region] => tyramine [model boundary]
- L-Valine exchange (EX_val__L_e): L-valine [extracellular region] => L-valine [model boundary]
- Xanthine exchange (EX_xan_e): xanthine [extracellular region] => xanthine [model boundary]
- D-Xylose exchange (EX_xyl__D_e): D-xylose [extracellular region] => D-xylose [model boundary]
- Zinc exchange (EX_zn2_e): Zn(2+) [extracellular region] <=> Zn(2+) [model boundary]
- Sink needed to allow oxamate to leave system (DM_oxam_c): oxamate [cytoplasm] => oxamate [model boundary]
- (BIOMASS_EXT): biomass [cytoplasm] => biomass [model boundary]
- Chitobiose exchange (EX_chtbs_e): N,N'-diacetylchitobiose [extracellular region] => N,N'-diacetylchitobiose [model boundary]
- 2-Dehydro-3-deoxy-D-gluconate exchange (EX_2ddglcn_e): 2-dehydro-3-deoxy-D-gluconate [extracellular region] => 2-dehydro-3-deoxy-D-gluconate [model boundary]
- Sink needed to allow 5'-deoxyribose to leave system (DM_5drib_c): 5'-deoxyribose [cytoplasm] => 5'-deoxyribose [model boundary]
- Sink needed to allow aminoacetaldehyde to leave system (DM_aacald_c): aminoacetaldehyde [cytoplasm] => aminoacetaldehyde [model boundary]
- Sink needed to allow S-Adenosyl-4-methylthio-2-oxobutanoate to leave system (DM_amob_c): S-Adenosyl-4-methylthio-2-oxobutanoate [cytoplasm] => S-Adenosyl-4-methylthio-2-oxobutanoate [model boundary]
- Silver exchange (EX_ag_e): Ag(+) [extracellular region] => Ag(+) [model boundary]
- Core oligosaccharide lipid A diphosphate exchange (EX_colipap_e): Core oligosaccharide lipid A diphosphate [extracellular region] => Core oligosaccharide lipid A diphosphate [model boundary]
- Coprogen exchange (EX_cpgn_e): Coprogen [extracellular region] => Coprogen [model boundary]
- Coprogen unloaded (no Fe(III)) exchange (EX_cpgn_un_e): desferricoprogen [extracellular region] => desferricoprogen [model boundary]
- Ferric 2,3-dihydroxybenzoylserine exchange (EX_fe3dhbzs_e): Ferric 2,3-dihydroxybenzoylserine [extracellular region] => Ferric 2,3-dihydroxybenzoylserine [model boundary]
- Fe(III)hydroxamate exchange (EX_fe3hox_e): Fe(III)hydroxamate [extracellular region] => Fe(III)hydroxamate [model boundary]
- Fe(III)hydoxamate, unloaded exchange (EX_fe3hox_un_e): Fe(III)hydoxamate, unloaded [extracellular region] => Fe(III)hydoxamate, unloaded [model boundary]
- Ferrichrome minus Fe(III) exchange (EX_fecrm_un_e): deferrichrome [extracellular region] => deferrichrome [model boundary]
- Fe-enterobactin exchange (EX_feenter_e): Fe-enterobactin [extracellular region] => Fe-enterobactin [model boundary]
- Ferroxamine minus Fe(3) exchange (EX_feoxam_un_e): desferrioxamine B [extracellular region] => desferrioxamine B [model boundary]
- Hepta-acylated core oligosaccharide lipid A (E. coli) exchange (EX_hacolipa_e): hepta-acylated core oligosaccharide lipid A [extracellular region] => hepta-acylated core oligosaccharide lipid A [model boundary]
- Hepta-acylated KDO(2)-lipid (A) exchange (EX_halipa_e): Hepta-acylated KDO(2)-lipid (A) [extracellular region] => Hepta-acylated KDO(2)-lipid (A) [model boundary]
- D-Galacturonate exchange (EX_galur_e): aldehydo-D-galacturonate [extracellular region] => aldehydo-D-galacturonate [model boundary]
- Maltotetraose exchange (EX_maltttr_e): alpha-maltotetraose [extracellular region] => alpha-maltotetraose [model boundary]
- D-Glucuronate 1-phosphate exchange (EX_glcur1p_e): 1-phospho-alpha-D-glucuronate [extracellular region] => 1-phospho-alpha-D-glucuronate [model boundary]
- L-Glutamate exchange (EX_glu__L_e): L-glutamate [extracellular region] => L-glutamate [model boundary]
- (R)-Glycerate exchange (EX_glyc__R_e): (R)-glycerate [extracellular region] => (R)-glycerate [model boundary]
- Glycolate exchange (EX_glyclt_e): glycolate [extracellular region] => glycolate [model boundary]
- Indole exchange (EX_indole_e): indole [extracellular region] => indole [model boundary]
- Lipoate exchange (EX_lipoate_e): (R)-lipoate [extracellular region] => (R)-lipoate [model boundary]
- 2(alpha-D-Mannosyl)-D-glycerate exchange (EX_manglyc_e): (2R)-2-O-(alpha-D-glucopyranosyl)-glycerate [extracellular region] => (2R)-2-O-(alpha-D-glucopyranosyl)-glycerate [model boundary]
- D-Mannose exchange (EX_man_e): D-mannose [extracellular region] => D-mannose [model boundary]
- L-Methionine S-oxide exchange (EX_metsox_S__L_e): L-methionine (S)-S-oxide [extracellular region] => L-methionine (S)-S-oxide [model boundary]
- S-Methyl-L-methionine exchange (EX_mmet_e): S-Methyl-L-methionine [extracellular region] => S-Methyl-L-methionine [model boundary]
- D-Mannitol exchange (EX_mnl_e): D-mannitol [extracellular region] => D-mannitol [model boundary]
- Nitrous oxide exchange (EX_n2o_e): nitrous oxide [extracellular region] => nitrous oxide [model boundary]
- Phosphate exchange (EX_pi_e): phosphate [extracellular region] <=> phosphate [model boundary]
- L-Prolinylglycine exchange (EX_progly_e): L-prolinylglycine [extracellular region] => L-prolinylglycine [model boundary]
- L-Proline exchange (EX_pro__L_e): L-proline [extracellular region] => L-proline [model boundary]
- Quinate exchange (EX_quin_e): L-quinate [extracellular region] => L-quinate [model boundary]
- L-Rhamnose exchange (EX_rmn_e): alpha-L-fucose [extracellular region] => alpha-L-fucose [model boundary]
- Sucrose exchange (EX_sucr_e): sucrose [extracellular region] => sucrose [model boundary]
- Trimethylamine N-oxide exchange (EX_tmao_e): trimethylamine N-oxide [extracellular region] => trimethylamine N-oxide [model boundary]
- Phosphotyrosine exchange (EX_tyrp_e): 4-O-phospho-L-tyrosine [extracellular region] => 4-O-phospho-L-tyrosine [model boundary]
- UDP-N-acetyl-D-galactosamine exchange (EX_udpacgal_e): UDP-N-acetyl-alpha-D-galactosamine [extracellular region] => UDP-N-acetyl-alpha-D-galactosamine [model boundary]
- UDPgalactose exchange (EX_udpgal_e): UDP-alpha-D-galactose [extracellular region] => UDP-alpha-D-galactose [model boundary]
- Urea exchange (EX_urea_e): urea [extracellular region] => urea [model boundary]
- Ferrichrome exchange (EX_fecrm_e): Ferrichrome [extracellular region] => Ferrichrome [model boundary]
- Enterochelin exchange (EX_enter_e): enterobactin [extracellular region] => enterobactin [model boundary]
- Thiamin exchange (EX_thm_e): thiamine [extracellular region] => thiamine [model boundary]
- D-fructose 6-phosphate exchange (EX_f6p_e): beta-D-fructose 6-phosphate [extracellular region] => beta-D-fructose 6-phosphate [model boundary]
- UDPglucose exchange (EX_udpg_e): UDP-alpha-D-glucose [extracellular region] => UDP-alpha-D-glucose [model boundary]
- 2',3'-Cyclic GMP exchange (EX_23cgmp_e): 2',3'-cyclophospho-GMP [extracellular region] => 2',3'-cyclophospho-GMP [model boundary]
- N-Acetylmuramate exchange (EX_acmum_e): N-acetyl-D-muramate [extracellular region] => N-acetyl-D-muramate [model boundary]
- 4-Amino-4-deoxy-L-arabinose modified core oligosaccharide lipid A exchange (EX_acolipa_e): 4-Amino-4-deoxy-L-arabinose modified core oligosaccharide lipid A [extracellular region] => 4-Amino-4-deoxy-L-arabinose modified core oligosaccharide lipid A [model boundary]
- D-Allose exchange (EX_all__D_e): D-allose [extracellular region] => D-allose [model boundary]
- Butanesulfonate exchange (EX_butso3_e): butane-1-sulfonate [extracellular region] => butane-1-sulfonate [model boundary]
- Cold adapted KDO(2)-lipid (A) exchange (EX_lipa_cold_e): Cold adapted KDO(2)-lipid (A) [extracellular region] => Cold adapted KDO(2)-lipid (A) [model boundary]
- DGMP exchange (EX_dgmp_e): dGMP [extracellular region] => dGMP [model boundary]
- (enterobacterial common antigen)x4 core oligosaccharide lipid A exchange (EX_eca4colipa_e): (enterobacterial common antigen)x4 core oligosaccharide lipid A [extracellular region] => (enterobacterial common antigen)x4 core oligosaccharide lipid A [model boundary]
- Phosphoethanolamine KDO(2)-lipid (A) exchange (EX_enlipa_e): Phosphoethanolamine KDO(2)-lipid (A) [extracellular region] => Phosphoethanolamine KDO(2)-lipid (A) [model boundary]
- Fumarate exchange (EX_fum_e): fumarate [extracellular region] => fumarate [model boundary]
- Sn-Glycero-3-phosphoethanolamine exchange (EX_g3pe_e): glycerophosphatidylethanolamine [extracellular region] => glycerophosphatidylethanolamine [model boundary]
- Glycerophosphoserine exchange (EX_g3ps_e): sn-glycero-3-phospho-L-serine [extracellular region] => sn-glycero-3-phospho-L-serine [model boundary]
- 5-Methylthio-D-ribose exchange (EX_5mtr_e): 5-(methylsulfanyl)-D-ribose [extracellular region] => 5-(methylsulfanyl)-D-ribose [model boundary]
- Arbutin exchange (EX_arbt_e): hydroquinone O-beta-D-glucopyranoside [extracellular region] => hydroquinone O-beta-D-glucopyranoside [model boundary]
- Doxorubicin exchange (EX_doxrbcn_e): doxorubicin [extracellular region] => doxorubicin [model boundary]
- L-Fucose exchange (EX_fuc__L_e): alpha-L-fucose [extracellular region] => alpha-L-fucose [model boundary]
- D-Glucosamine 6-phosphate exchange (EX_gam6p_e): alpha-D-glucosamine 6-phosphate [extracellular region] => alpha-D-glucosamine 6-phosphate [model boundary]
- GDP exchange (EX_gdp_e): GDP [extracellular region] => GDP [model boundary]
- D-Glucuronate exchange (EX_glcur_e): D-glucuronate [extracellular region] => D-glucuronate [model boundary]
- GMP exchange (EX_gmp_e): GMP [extracellular region] => GMP [model boundary]
- Guanosine exchange (EX_gsn_e): guanosine [extracellular region] => guanosine [model boundary]
- GTP exchange (EX_gtp_e): GTP [extracellular region] => GTP [model boundary]
- IMP exchange (EX_imp_e): IMP [extracellular region] => IMP [model boundary]
- Myo-Inositol exchange (EX_inost_e): myo-inositol [extracellular region] => myo-inositol [model boundary]
- Inosine exchange (EX_ins_e): inosine [extracellular region] => inosine [model boundary]
- KDO(2)-lipid IV(A) exchange (EX_kdo2lipid4_e): alpha-Kdo-(2->4)-alpha-Kdo-(2->6)-lipid IVA (E. coli) [extracellular region] => alpha-Kdo-(2->4)-alpha-Kdo-(2->6)-lipid IVA (E. coli) [model boundary]
